Organism: Rhodobacter ferrooxidans. Proteins placed by automatic annotation (unreviewed entries).

Member: lipid IVA 3-deoxy-D-manno-octulosonic acid transferase (EC 2.4.99.12). Genes: Rsw2DRAFT_0051 (C8RW73), Rsw2DRAFT_1471 (C8S093)
  lipid IVA (E. coli) + CMP-3-deoxy-beta-D-manno-octulosonate = alpha-Kdo-(2->6)-lipid IVA (E. coli) + CMP + H(+) [RHEA:28066]

Pathway: LPS core biosynthesis (bacterial outer membrane biogenesis) in Rhodobacter ferrooxidans.
